A KEGG organism pathway
Organism: Papaver somniferum (opium poppy) (Eukaryotes > Plants > Eudicots > Poppy family)
Projected from a reference pathway through KEGG orthologs, so not all of it need apply to this organism.

## Genes
113313934: LIMR family protein At5g01460 [K14617]
113338216: LIMR family protein At5g01460-like [K14617]

This pathway is Vitamin digestion and absorption - Papaver somniferum (opium poppy).
KEGG pathway psom04977
Class: Organismal Systems > Digestive system
